Organism: Aethionema arabicum
Source: PlantRegMap
Method: promoter scan with the factor's binding motif, no further support

Genes with the motif in their promoter (375):
AA69G00027, AA31G00863, AA44G00053, AA21G00060, AA30G00047, AA41G00044, AA54G00094, AA21G00432, AA61G00118, AA102G00275, AA53G00971, AA375G00006, AA32G00415, AA33G00170, AA18G00079, AA7G00092, AA198G00020, AA21G00456, AA116G00011, AA32G00550, AA303G00007, AA75G00002, AA32G01079, AA32G00817, AA40G00085,
AA87G00114, AA25G00050, AA76G00023, AA40G00224, AA18G00039, AA37G00138, AA53G01243, AA19G00054, AA21G00258, AA26G00277, AA1188G00001, AA31G00306, AA48G00045, AA60G00145, AA6G00026, AA11G00012, AA10G00363, AA216G00005, AA1G00033, AA31G00846, AA29G00156, AA61G00128, AA50G00045, AA39G00663, AA575G00001,
AA21G00498, AA53G00974, AA166G00003, AA503G00003, AA22G00003, AA154G00010, AA32G00319, AA5G00045, AA57G00221, AA1G00130, AA102G00230, AA87G00127, AA17G00125, AA4G00045, AA57G00157, AA21G00102, AA9G00045, AA8G00152, AA9G00149, AA6G00151, AA87G00044, AA32G00416, AA6G00085, AA112G00012, AA26G00721,
AA102G00306, AA280G00004, AA13G00022, AA61G00130, AA655G00003, AA13G00018, AA61G00335, AA39G00414, AA135G00008, AA53G00972, AA40G00049, AA394G00004, AA40G00217, AA53G00316, AA21G00232, AA52G00035, AA102G00151, AA8G00096, AA56G00073, AA25G00038, AA53G00970, AA96G00066, AA53G01302, AA21G00035, AA242G00003,
AA16G00135, AA144G00002, AA39G00222, AA60G00275, AA5G00163, AA93G00129, AA3G00268, AA54G00269, AA40G00023, AA9G00156, AA50G00019, AA32G00541, AA40G00076, AA53G00968, AA93G00148, AA53G00642, AA61G00277, AA74G00030, AA281G00002, AA31G00140, AA19G00331, AA85G00010, AA18G00038, AA18G00096, AA268G00004,
AA39G00332, AA8G00159, AA31G00309, AA32G00738, AA20G00070, AA33G00046, AA31G00892, AA29G00008, AA60G00115, AA148G00006, AA40G00456, AA31G00060, AA6G00137, AA97G00019, AA87G00143, AA78G00039, AA47G00043, AA1G00016, AA39G00548, AA87G00035, AA52G00023, AA40G00086, AA19G00359, AA23G00088, AA8G00132,
AA166G00015, AA3G00130, AA30G00212, AA39G00438, AA4G00268, AA121G00007, AA44G00450, AA32G00814, AA40G00176, AA26G00709, AA40G00459, AA37G00165, AA255G00007, AA626G00002, AA41G00002, AA57G00304, AA5G00122, AA10G00307, AA5G00079, AA20G00015, AA32G00815, AA250G00004, AA109G00001, AA46G00169, AA25G00087,
AA123G00139, AA35G00045, AA503G00002, AA65G00080, AA33G00247, AA39G00246, AA53G00969, AA21G00089, AA33G00057, AA19G00468, AA29G00287, AA15G00132, AA5G00285, AA31G00418, AA27G00046, AA40G00101, AA68G00032, AA22G00038, AA1G00086, AA58G00027, AA33G00171, AA3G00111, AA124G00019, AA44G00668, AA32G00254,
AA21G00302, AA29G00276, AA118G00061, AA102G00305, AA32G00211, AA31G00215, AA12G00224, AA62G00049, AA296G00004, AA32G00334, AA103G00013, AA366G00002, AA96G00021, AA53G00973, AA62G00013, AA5G00024, AA54G00267, AA12G00144, AA8G00131, AA21G00034, AA87G00294, AA57G00210, AA75G00010, AA53G00975, AA21G00216,
AA26G00647, AA53G01334, AA53G00930, AA246G00003, AA40G00579, AA16G00032, AA61G00137, AA5G00105, AA60G00168, AA53G00444, AA56G00067, AA57G00243, AA44G00532, AA7G00075, AA2583G00001, AA52G00007, AA32G00586, AA40G00442, AA33G00172, AA53G01202, AA31G00805, AA44G00137, AA4G00074, AA53G00056, AA21G00499,
AA119G00001, AA32G01223, AA32G00317, AA39G00491, AA19G00227, AA96G00020, AA135G00007, AA53G00315, AA6G00319, AA88G00002, AA31G00278, AA19G00243, AA198G00021, AA61G00446, AA53G01065, AA328G00001, AA55G00070, AA26G00487, AA324G00005, AA102G00118, AA60G00253, AA53G01032, AA452G00006, AA44G00165, AA39G00468,
AA115G00003, AA32G00467, AA10G00379, AA61G00138, AA32G00332, AA6G00314, AA7G00078, AA39G00446, AA54G00188, AA341G00001, AA54G00172, AA390G00002, AA40G00306, AA53G00320, AA54G00296, AA2093G00001, AA32G00413, AA29G00267, AA8G00348, AA2G00026, AA39G00325, AA39G00644, AA53G00751, AA32G00819, AA24G00032,
AA176G00004, AA30G00004, AA57G00244, AA31G00737, AA53G01064, AA53G01067, AA89G00049, AA10G00241, AA26G00642, AA140G00003, AA262G00003, AA44G00325, AA53G00001, AA50G00014, AA40G00349, AA11G00011, AA229G00003, AA41G00031, AA39G00349, AA13G00040, AA39G00631, AA61G00640, AA39G00327, AA29G00315, AA202G00002,
AA84G00005, AA15G00039, AA9G00092, AA105G00004, AA65G00286, AA26G00653, AA31G00048, AA98G00020, AA25G00140, AA39G00330, AA255G00008, AA19G00057, AA44G00426, AA81G00019, AA60G00254, AA44G00665, AA32G00816, AA53G00651, AA69G00019, AA21G00327, AA96G00080, AA819G00001, AA26G00526, AA33G00301, AA54G00268,
AA23G00044, AA45G00008, AA53G01275, AA45G00002, AA31G00218, AA32G01080, AA3G00269, AA31G00308, AA32G00529, AA32G00818, AA148G00005, AA30G00138, AA65G00239, AA245G00007, AA24G00045, AA31G00356, AA1987G00001, AA58G00028, AA32G00241, AA32G00737, AA105G00024, AA29G00071, AA61G00117, AA31G00216, AA162G00004

Regulon: AA10G00315 targets
